Cyanoamino acid metabolism in Sphingomonas hominis
Subsystem of 2741495.3 (emmamglass/ProbioticsAndWomensHealth), a genome-scale metabolic model of Sphingomonas hominis. It holds 5 reactions and 15 genes.
The model file names no subsystems; reactions are grouped by the subsystem or pathway that their identifiers have in BiGG, VMH, KEGG or MetaCyc, so a group may be only a fragment of its pathway.
Identifiers like sphf:DM480_12785 are KEGG genes, often of other species, which seem to stand in for this genome's matching genes.

1. (R)-Prunasin beta-D-glucohydrolase (rxn15343_c), EC 3.2.1.118
   H2O + (R)-Prunasin <=> Mandelonitrile + ALPHA-D-GLUCOSE  (cytosol)
   Genes: sphf:DM480_12785 or bis:DXK01_002960 or mfol:DXT68_14260 or now:GBF35_11770 or snj:A7E77_11720 or cman:A9D14_07925 or stax:MC45_16065 or splk:AV944_07190 or lxy:O159_27230 or sphm:G432_12105 or lpk:LACPI_0678 or salh:HMF8227_00894 or stax:MC45_12660

2. amygdalin beta-glucosidase (rxn15387_c), EC 3.2.1.117
   (R)-Prunasin + ALPHA-D-GLUCOSE <=> (R)-Amygdalin + H2O  (cytosol)
   Genes: sphf:DM480_12785 or bis:DXK01_002960 or mfol:DXT68_14260 or now:GBF35_11770 or snj:A7E77_11720 or cman:A9D14_07925 or stax:MC45_16065 or splk:AV944_07190 or lxy:O159_27230 or sphm:G432_12105 or lpk:LACPI_0678 or salh:HMF8227_00894 or stax:MC45_12660

3. alpha-Aminopropiononitrile aminohydrolase (rxn15410_c), EC 3.5.5.1
   alpha-Aminopropiononitrile + 2 H2O + H+ <=> NH3 + D-Alanine  (cytosol)
   Genes: pse:NH8B_1273

4. gamma-Amino-gamma-cyanobutanoate aminohydrolase (rxn15274_c), EC 3.5.5.1
   4-Amino-4-cyanobutanoic acid + 2 H2O <=> NH3 + D-Glutamate  (cytosol)
   Genes: pse:NH8B_1273

5. (5-Glutamyl)-peptide:amino-acid 5-glutamyltransferase (rxn02791_c), EC 2.3.2.2
   L-3-Cyanoalanine + L-Glutamate <=> gamma-Glutamyl-beta-cyanoalanine + H2O  (cytosol)
   Genes: ssy:SLG_01570